Organism: Flavobacterium subsaxonicum WB 4.1-42 = DSM 21790. Proteins placed by automatic annotation (unreviewed entries).

Sub-pathway: pyridoxine 5'-phosphate from D-erythrose 4-phosphate
Step 3 of 5: phosphoserine transaminase (EC 2.6.1.52). Genes: serC (Q766_01475, A0A0A2MQ57)
  4-(phosphooxy)-L-threonine + 2-oxoglutarate = (R)-3-hydroxy-2-oxo-4-phosphooxybutanoate + L-glutamate [RHEA:16573]
  O-phospho-L-serine + 2-oxoglutarate = 3-phosphooxypyruvate + L-glutamate [RHEA:14329]
Step 5 of 5: pyridoxine 5'-phosphate synthase (EC 2.6.99.2). Genes: pdxJ (Q766_20110, A0A0A2MHF1)
  3-amino-2-oxopropyl phosphate + 1-deoxy-D-xylulose 5-phosphate = pyridoxine 5'-phosphate + phosphate + 2 H2O + H(+) [RHEA:15265]

Pathway: pyridoxine 5'-phosphate biosynthesis (cofactor biosynthesis) in Flavobacterium subsaxonicum WB 4.1-42 = DSM 21790.
